# Smim19
Organism: Mus musculus (translated from human by orthology)
Evidence: text mining, prediction, high-throughput screens or automatic expansion of pathway diagrams; not curated as such by hand
Identifier: E9PUT6

Text-mined or predicted regulation:
Transcription factors without a cited paper, each regulates transcription of Smim19: Cebpa, E2f4, Egr1, Ets1, Fos, Gata2, Hnf4a, Mitf, Stat1, Tfap2c, Tp53 [PAZAR, DoRothEA confidence D]